Thiamine diphosphate biosynthesis in Mycolicibacterium chlorophenolicum

Class: Cofactor biosynthesis. Proteins placed by automatic annotation (unreviewed entries).

Sub-pathway: 4-amino-2-methyl-5-diphosphomethylpyrimidine from 5-amino-1-(5-phospho-D-ribosyl)imidazole
Step 2 of 3: hydroxymethylpyrimidine kinase (EC 2.7.1.49); phosphooxymethylpyrimidine kinase (EC 2.7.4.7). Genes: pdxK (MCHLDSM_03527, A0A0J6W0P5), thiD (MCHLDSM_02856, A0A0J6W512)
  4-amino-5-hydroxymethyl-2-methylpyrimidine + ATP = 4-amino-2-methyl-5-(phosphooxymethyl)pyrimidine + ADP + H(+) [RHEA:23096]
  4-amino-2-methyl-5-(phosphooxymethyl)pyrimidine + ATP = 4-amino-2-methyl-5-(diphosphooxymethyl)pyrimidine + ADP [RHEA:19893]

Sub-pathway: thiamine phosphate from 4-amino-2-methyl-5-diphosphomethylpyrimidine and 4-methyl-5-(2-phosphoethyl)-thiazole
Step 1 of 1: thiamine phosphate synthase (EC 2.5.1.3). Genes: thiE (MCHLDSM_02815, A0A0J6YW25)
  4-methyl-5-(2-phosphooxyethyl)-thiazole + 4-amino-2-methyl-5-(diphosphooxymethyl)pyrimidine + H(+) = thiamine phosphate + diphosphate [RHEA:22328]
  2-(2-carboxy-4-methylthiazol-5-yl)ethyl phosphate + 4-amino-2-methyl-5-(diphosphooxymethyl)pyrimidine + 2 H(+) = thiamine phosphate + CO2 + diphosphate [RHEA:47848]
  2-[(2R,5Z)-2-carboxy-4-methylthiazol-5(2H)-ylidene]ethyl phosphate + 4-amino-2-methyl-5-(diphosphooxymethyl)pyrimidine + 2 H(+) = thiamine phosphate + CO2 + diphosphate [RHEA:47844]

Sub-pathway: thiamine diphosphate from thiamine phosphate
Step 1 of 1: thiamine-phosphate kinase (EC 2.7.4.16). Genes: thiL (MCHLDSM_02489, A0A0J6Z1L5)
  thiamine phosphate + ATP = thiamine diphosphate + ADP [RHEA:15913]

Not placed at a step:
Member: glycine oxidase (EC 1.4.3.19). Genes: thiO (MCHLDSM_02816, A0A0J6W4W5)
  glycine + O2 + H2O = glyoxylate + H2O2 + NH4(+) [RHEA:11532]
Member: thiazole synthase (EC 2.8.1.10). Genes: thiG (MCHLDSM_02818, A0A0J6W2P1)
  [ThiS sulfur-carrier protein]-C-terminal-Gly-aminoethanethioate + 2-iminoacetate + 1-deoxy-D-xylulose 5-phosphate = [ThiS sulfur-carrier protein]-C-terminal Gly-Gly + 2-[(2R,5Z)-2-carboxy-4-methylthiazol-5(2H)-ylidene]ethyl phosphate + 2 H2O + H(+) [RHEA:26297]
Member: aminopyrimidine aminohydrolase (EC 3.5.99.2). Genes: tenA (MCHLDSM_03582, A0A0J6W0Z9)
  4-amino-5-aminomethyl-2-methylpyrimidine + H2O = 4-amino-5-hydroxymethyl-2-methylpyrimidine + NH4(+) [RHEA:31799]
  thiamine + H2O = 5-(2-hydroxyethyl)-4-methylthiazole + 4-amino-5-hydroxymethyl-2-methylpyrimidine + H(+) [RHEA:17509]
